AGORA2 Pseudoalteromonas arctica MelAa3: Lysine metabolism
Organism: Pseudoalteromonas arctica MelAa3
7 reactions and 10 genes.
Reactions are grouped by the subsystem they have in other AGORA2 strains.

1. L-2-Amino-6-oxopimelate conversion to 2,3,4,5-Tetrahydrodipicolinate (spontaneous) (L2A6ODs)
   L-2-Amino-6-oxopimelate -> Water + proton + 2,3,4,5-Tetrahydrodipicolinate  (cytoplasm)

2. tetrahydrodipicolinate succinylase (THDPS), EC 2.3.1.117
   Water + Succinyl-CoA + 2,3,4,5-Tetrahydrodipicolinate -> Coenzyme A + N-Succinyl-2-L-amino-6-oxoheptanedioate  (cytoplasm)
   Genes: CXF75_RS14315 or CXF75_RS11080

3. succinyldiaminopimelate transaminase (SDPTA), EC 2.6.1.17
   2-Oxoglutarate + N-Succinyl-LL-2,6-diaminoheptanedioate <-> L-glutamate + N-Succinyl-2-L-amino-6-oxoheptanedioate  (cytoplasm)
   Genes: CXF75_RS17770 or CXF75_RS11340

4. succinyl-diaminopimelate desuccinylase (SDPDS), EC 3.5.1.18
   Water + N-Succinyl-LL-2,6-diaminoheptanedioate -> LL-2,6-Diaminoheptanedioate + Succinate  (cytoplasm)
   Genes: CXF75_RS06340 or CXF75_RS08705

5. diaminopimelate epimerase (DAPE), EC 5.1.1.7
   LL-2,6-Diaminoheptanedioate <-> meso-2,6-Diaminoheptanedioate  (cytoplasm)
   Genes: CXF75_RS11900

6. diaminopimelate decarboxylase (DAPDC), EC 4.1.1.20
   meso-2,6-Diaminoheptanedioate + proton -> Carbon dioxide + L-lysine  (cytoplasm)
   Genes: CXF75_RS11905 or CXF75_RS11075

7. Lysine 2,3-aminomutase (EC 5.4.3.2) (LYSAM)
   L-lysine <-> (3S)-3,6-Diaminohexanoate  (cytoplasm)
   Genes: CXF75_RS12675

Genes: CXF75_RS11905, CXF75_RS11075, CXF75_RS11900, CXF75_RS12675, CXF75_RS06340, CXF75_RS08705, CXF75_RS17770, CXF75_RS11340, CXF75_RS14315, CXF75_RS11080